Riboflavin biosynthesis in Calditerricola satsumensis

Class: Cofactor biosynthesis. Proteins placed by automatic annotation (unreviewed entries).

Sub-pathway: 2-hydroxy-3-oxobutyl phosphate from D-ribulose 5-phosphate
Step 1 of 1: 3,4-dihydroxy-2-butanone-4-phosphate synthase (EC 4.1.99.12); GTP cyclohydrolase II (EC 3.5.4.25). Genes: ribBA (GCM10007043_05220, A0A8J3BB14)
  D-ribulose 5-phosphate = (2S)-2-hydroxy-3-oxobutyl phosphate + formate + H(+) [RHEA:18457]
  GTP + 4 H2O = 2,5-diamino-6-hydroxy-4-(5-phosphoribosylamino)-pyrimidine + formate + 2 phosphate + 3 H(+) [RHEA:23704]

Sub-pathway: 5-amino-6-(D-ribitylamino)uracil from GTP
Step 2 of 4: diaminohydroxyphosphoribosylaminopyrimidine deaminase (EC 3.5.4.26); 5-amino-6-(5-phosphoribosylamino)uracil reductase (EC 1.1.1.193). Genes: GCM10007043_05240 (A0A8J3F9M9)
  2,5-diamino-6-hydroxy-4-(5-phosphoribosylamino)-pyrimidine + H2O + H(+) = 5-amino-6-(5-phospho-D-ribosylamino)uracil + NH4(+) [RHEA:21868]
  5-amino-6-(5-phospho-D-ribitylamino)uracil + NADP(+) = 5-amino-6-(5-phospho-D-ribosylamino)uracil + NADPH + H(+) [RHEA:17845]

Sub-pathway: riboflavin from 2-hydroxy-3-oxobutyl phosphate and 5-amino-6-(D-ribitylamino)uracil
Step 1 of 2: 6,7-dimethyl-8-ribityllumazine synthase (EC 2.5.1.78). Genes: ribH (GCM10007043_05210, A0A8J3B765)
  (2S)-2-hydroxy-3-oxobutyl phosphate + 5-amino-6-(D-ribitylamino)uracil = 6,7-dimethyl-8-(1-D-ribityl)lumazine + phosphate + 2 H2O + H(+) [RHEA:26152]
